Protein homeostasis > ubiquitin-proteasome system > N-degron pathways
Solanum tuberosum, MapMan bin assignment (PLAZA 5.0)

Identifier: 19.2.1
Parent bin: Protein homeostasis > ubiquitin-proteasome system
Child terms with annotated genes: Protein homeostasis > ubiquitin-proteasome system > N-degron pathways > Ac/N-degron pathway (3); Protein homeostasis > ubiquitin-proteasome system > N-degron pathways > Arg/N-degron pathway (9); Protein homeostasis > ubiquitin-proteasome system > N-degron pathways > Pro/N-degron pathway (11)

Protein homeostasis > ubiquitin-proteasome system > N-degron pathways > Ac/N-degron pathway (3):
- LOC102583631 (ubiquitin-conjugating enzyme E2 32)
- LOC102601750 (ubiquitin-conjugating enzyme E2 34-like)
- LOC102585474 (probable E3 ubiquitin ligase SUD1)

Protein homeostasis > ubiquitin-proteasome system > N-degron pathways > Arg/N-degron pathway (9):
PGSC0003DMG400006936, LOC102605228, LOC102587216, LOC102582713, LOC102602580, LOC102603285, LOC102593179, LOC102604749, LOC102599742

Protein homeostasis > ubiquitin-proteasome system > N-degron pathways > Pro/N-degron pathway (11):
PGSC0003DMG400011473, LOC102591166, LOC102600596, PGSC0003DMG400007716, PGSC0003DMG400003003, LOC102603326, LOC102606412, LOC102604229, LOC102586858, LOC102589999, LOC102592309
